Organism: Brassica oleracea
Source: MapMan bin assignment (PLAZA 5.0)

Genes assigned to this bin (4):
BolC5t30571H BolC7t42867H BolC8t49632H BolC8t52859H

MapMan bin: Vesicle trafficking > endocytic trafficking > ESCRT-mediated sorting > ESCRT-III complex > associated component FREE1
Identifier: 22.4.1.3.7
Parent bin: Vesicle trafficking > endocytic trafficking > ESCRT-mediated sorting > ESCRT-III complex
